LPS lipid A biosynthesis in Sphingopyxis panaciterrulae

Class: Bacterial outer membrane biogenesis. Proteins placed by automatic annotation (unreviewed entries).

Member: glucosamine-1-phosphate N-acetyltransferase (EC 2.3.1.157); UDP-N-acetylglucosamine diphosphorylase (EC 2.7.7.23). Genes: glmU (FHR21_001518, A0A7W9B5D0)
  alpha-D-glucosamine 1-phosphate + acetyl-CoA = N-acetyl-alpha-D-glucosamine 1-phosphate + CoA + H(+) [RHEA:13725]
  N-acetyl-alpha-D-glucosamine 1-phosphate + UTP + H(+) = UDP-N-acetyl-alpha-D-glucosamine + diphosphate [RHEA:13509]
